MapMan bin: Protein biosynthesis > cytosolic ribosome > large subunit (LSU) > LSU proteome component > RPL34 component
Species: Arabidopsis thaliana
Database: MapMan bin assignment (Mercator4 X4, Ensembl Plants 39)
Identifier: 17.1.1.1.34
Parent bin: Protein biosynthesis > cytosolic ribosome > large subunit (LSU) > LSU proteome component

Genes assigned to this bin (3):
- AT3G28900 (Ribosomal protein L34e superfamily protein)
- AT1G26880 (Ribosomal protein L34e superfamily protein)
- RPL34 (ribosomal protein L34)
